Lipid and atherosclerosis - Rattus norvegicus (rat)
KEGG pathway rno05417
Organism: Rattus norvegicus (rat) (Eukaryotes > Animals > Mammals > Rodents)
Projected from a reference pathway through KEGG orthologs, so not all of it need apply to this organism.
Class: Human Diseases > Cardiovascular disease

Atherosclerosis is a chronic inflammatory disease marked by a narrowing of the arteries from lipid-rich plaques present within the walls of arterial blood vessels. It represents the root cause of the majority of cardiovascular diseases (CVDs) and their complications, including conditions such as coronary artery disease, myocardial infarction and stroke.  An elevated level of low density lipoprotein (LDL) cholesterol constitutes a major risk factor for genesis of atherosclerosis. LDL can accumulate within the blood vessel wall and undergo modification by oxidation. Oxidized LDL (oxLDL) leads to endothelial dysfunction leading to expression of adhesion molecules and recruitment of monocyte in subendothelial space. The monocytes proliferate, differentiate into macrophages, and take up the lipoproteins, forming cholesterol-engorged "foam cells." With the time, the foam cells die, leaving a 'necrotic core' of crystalline cholesterol and cell debris. Smooth muscle cells proliferate and migrate into the region, laying down a protective cap over the lesion. Lectin-like oxidized low-density lipoprotein receptor-1 (LOX-1), which mediates the recognition and internalization of oxLDL, is involved in all of these events critical in the pathogenesis of atherosclerosis.

Interactions and regulation (reference wiring, genes placed by orthology)
- Key: -> activation, -| inhibition, => induced expression, =| repressed expression, --- binding, -+- dissociation, ..> indirect effect, -/- lost interaction, ... state change.
- [Protein]-N(epsilon)-(carboxymethyl)lysine/[Protein]-N(epsilon)-(carboxyethyl)lysine/[Protein]-pyrraline -> Olr1; Ager
- Ager -> Hydrogen peroxide/Superoxide (indirect effect)
- Ager -> the complex of Rac1 + Nox1/Cybb + Cyba + Ncf1 + Ncf2 + Ncf4 (indirect effect)
- the complex of Rac1 + Nox1/Cybb + Cyba + Ncf1 + Ncf2 + Ncf4 -> Hydrogen peroxide/Superoxide
- Hydrogen peroxide/Superoxide -> Src (indirect effect)
- Src -> Rac1; Cdc42; Hras group (Hras, Hrasl1, Kras, Nras)
- Src -> Jak2 (indirect effect)
- Jak2 -> Stat3 (phosphorylation)
- Hras group -> Mapk1/Mapk3; Mapk13 group (Mapk13, Mapk12, Mapk11, Mapk14)
- Mapk13 group -> Nfkb1/Rela (indirect effect)
- Nfkb1/Rela =| Nos3; Bcl2
- Nfkb1/Rela -> Sele; Selp; Icam1; Vcam1; Ccl2/Ccl12; Mmp1b group (Mmp1b, Mmp1, Mmp3, Mmp9); Fas; Il1b; Il6; Tnf
- Mapk1/Mapk3 -> Nfkb1/Rela (indirect effect)
- Cdc42 -> Map2k4/Map2k7; Map2k3/Map2k6
- Map2k3/Map2k6 -> Mapk13 group (phosphorylation)
- Map2k4/Map2k7 -> Mapk8/Mapk10/Mapk9 (phosphorylation)
- Mapk8/Mapk10/Mapk9 -> Fos/Jun (phosphorylation)
- Fos/Jun => Ccl2/Ccl12; Icam1
- Rac1 -> Map2k4/Map2k7; Map2k3/Map2k6
- Olr1 -> Rock2
- Olr1 --- Arhgef1
- Olr1 -> Mapk8/Mapk10/Mapk9; Prkca; the complex of Rac1 + Nox1/Cybb + Cyba + Ncf1 + Ncf2 + Ncf4 (indirect effect)
- Arhgef1 -> Mmp1b/Mmp1; Rhoa/Rhoal1
- Mmp1b/Mmp1 -> Rhoa/Rhoal1
- Rhoa/Rhoal1 -> Rock2
- Rock2 -| Nos3 (phosphorylation)
- Prkca -> Pou2f3/Pou2f2/Pou2f1 (indirect effect)
- Pou2f3/Pou2f2/Pou2f1 => Olr1; Cd40; Cd40lg
- Pou2f3/Pou2f2/Pou2f1 =| Cyp1a1 group (Cyp1a1, Cyp2j10, Cyp2j3, Cyp2j16, Cyp2j4, 100912642 [CYP2J])
- Mapk8/Mapk10/Mapk9 -| Sod2 (indirect effect)
- Pik3ca group (Pik3ca, Pik3cg, Pik3cd, Pik3cb, Pik3r1, Pik3r2, Pik3r5, Pik3r3, 134484121 [PIK3CA_B_D]) -> Phosphatidylinositol-3,4,5-trisphosphate
- Phosphatidylinositol-3,4,5-trisphosphate -> Akt1/Akt2/Akt3
- Akt1/Akt2/Akt3 -> Bcl2l1; Bcl2
- Akt1/Akt2/Akt3 -> Nos3 (phosphorylation)
- Akt1/Akt2/Akt3 -| Bax/Bax-ps1/Bax-ps2; Bad (phosphorylation)
- Hspd1l1 group (Hspd1l1, Hspd1, Hspa1b, Hspa8, Hspa1a, Hspa1l, Hspa2, Haus8l2, Hspa4, Hsp90aa1, Hsp90ab1, Hsp90b1) -> Tlr2
- Tlr2 -> the complex of Myd88 + Tirap
- Ncf1 -> Hydrogen peroxide/Superoxide (indirect effect)
- Lbp --- Cd14
- Cd14 -> Tlr4
- Tlr4 -> the complex of Myd88 + Tirap; Ticam2
- Ticam2 -> Ticam1
- Ticam1 -> the complex of Traf3 + Mib1/Mib2
- the complex of Traf3 + Mib1/Mib2 -> Tank
- Tank -> the complex of Tbk1 + Ikbke
- the complex of Tbk1 + Ikbke -> Irf7; Irf3 (phosphorylation)
- Irf7 => Ifna4l1 group (Ifna4l1, Ifna4, Ifna5, Ifna2, Ifna16l1, Ifna1l1, Ifna4l2, Ifna1, Ifnb1, 100912314 [IFNA], 100912356 [IFNA], 134487075 [IFNA], 134487076 [IFNA], 134487077 [IFNA])
- Irf3 => Ifna4l1 group
- Ly96 --- Tlr4
- Myd88 -> the complex of Irak1 + Traf6 + Irak4
- Traf6 -> the complex of Map3k7 + Tab1 + Tab2
- Map3k7 -> Chuk/Ikbkb/Ikbkg; Map2k3/Map2k6; Map2k4/Map2k7 (phosphorylation)
- Chuk/Ikbkb/Ikbkg phosphorylates Nfkbia
- Nfkb1/Rela => Sele; Selp; Icam1; Vcam1; Ccl2/Ccl12; Mmp1b group; Fas; Il1b; Il6; Tnf
- Cd36l2 group (Cd36l2, Cd36, Cd36l1, 134486712 [CD36]) --- Lyn
- Lyn -> Ptk2; Vav1/Vav3/Vav2
- Vav1/Vav3/Vav2 -> Rac1
- Rac1 -> the complex of Nox1/Cybb + Cyba + Ncf1 + Ncf2 + Ncf4
- the complex of Pparg + Rxra/Rxrb/Rxrg => Cd36l2 group; Pparg
- Tlr2/Tlr4/Tlr6 -> the complex of Myd88 + Tirap
- Tlr2/Tlr4/Tlr6 -> Mapk1/Mapk3 (indirect effect)
- Mapk1/Mapk3 -> Rap1a/Rap1b (indirect effect)
- Rap1a/Rap1b -> Rac1
- Olr1 -> the complex of Nox1/Cybb + Cyba + Ncf1 + Ncf2 + Ncf4 (indirect effect)
- Cyba -> Hydrogen peroxide/Superoxide
- Hydrogen peroxide/Superoxide -> Nfkb1/Rela (indirect effect)
- Nfkb1/Rela => Ccl5; Ccl3; Cxcl2/Cxcl3/Cxcl1; Il12a/Il12b; Nlrp3; Il18; Olr1
- Myd88 -> the complex of Irak1 + Traf6 + Irak4
- Calcium cation -> Camk2g group (Camk2g, Camk2b, Camk2d, Camk2a)
- Camk2g group -> Hydrogen peroxide (indirect effect)
- Traf6 -> the complex of Map3k7 + Tab1 + Tab2
- the complex of Map3k7 + Tab1 + Tab2 -> Chuk/Ikbkb/Ikbkg (phosphorylation)
- Nfkbia -+- Nfkb1/Rela
- Hspa5 -| Atf6; Eif2ak3; Ern1
- Ern1 -> Traf2
- Traf2 -> Map3k7; Map3k5; Xbp1
- Map3k5 -> Mapk8/Mapk10/Mapk9 (phosphorylation)
- Map3k7 -> Nfkb1/Rela (indirect effect)
- Eif2ak3 -> Eif2s1
- Eif2s1 -> Atf4
- Atf4 => Ddit3
- Ddit3 => Ero1a
- Ero1a -> Itpr1 (indirect effect)
- Nlrp3 --- Pycard
- Pycard --- Casp1
- Casp1 -> Casp1
- Casp1 -> Il1b; Il18
- Vldlr -> Pik3ca group
- Phosphatidylinositol-3,4,5-trisphosphate -> Pdpk1; Plcb1 group (Plcb1, Plcb4, Plcb3, Plcb2, Plcg1)
- Plcb1 group -> D-myo-Inositol 1,4,5-trisphosphate
- Pdpk1 -> Akt1/Akt2/Akt3
- Akt1/Akt2/Akt3 -| Gsk3b (phosphorylation)
- Gsk3b -| Nfatc1/Nfatc2/Nfatc3 (phosphorylation)
- Calcium cation --- Calm1 group (Calm1, Calm3, Calml3, Calml5, Calm2, Calml4)
- Calm1 group -> Ppp3cc group (Ppp3cc, Ppp3ca, Ppp3cb, Ppp3r1, Ppp3r2)
- Ppp3cc group -> Nfatc1/Nfatc2/Nfatc3 (dephosphorylation)
- Tnf -> Tnfrsf1a
- Tnfrsf1a -> Casp8 (indirect effect)
- Casp8 -> Bid; Casp6; Casp3; Casp7
- Faslg -> Fas
- Fas -> Casp8 (indirect effect)
- Olr1 -| Bcl2 (indirect effect)
- Olr1 => Bax/Bax-ps1/Bax-ps2 (indirect effect)
- Bcl2 -| Bax/Bax-ps1/Bax-ps2
- Cycs group (Cycs, Cyct, Cycsl3, Cycsl1, Cycsl2, Cycs-ps9, 120099910 [CYC]) -> Casp9
- Cycs group --- Apaf1
- Casp9 -> Casp6; Casp3; Casp7

Genes
- 134484121: LOW QUALITY PROTEIN: phosphatidylinositol 4,5-bisphosphate 3-kinase catalytic subunit alpha isoform-like [K00922; EC 2.7.1.153]
- Pik3ca (170911): phosphatidylinositol 4,5-bisphosphate 3-kinase catalytic subunit alpha isoform [K00922; EC 2.7.1.153]
- Pik3cg (298947): phosphatidylinositol-4,5-bisphosphate 3-kinase catalytic subunit gamma isoform [K00922; EC 2.7.1.153]
- Pik3cd (366508): phosphatidylinositol 4,5-bisphosphate 3-kinase catalytic subunit delta isoform [K00922; EC 2.7.1.153]
- Pik3cb (85243): phosphatidylinositol 4,5-bisphosphate 3-kinase catalytic subunit beta isoform [K00922; EC 2.7.1.153]
- Plcg1 (25738): 1-phosphatidylinositol 4,5-bisphosphate phosphodiesterase gamma-1 [K01116; EC 3.1.4.11]
- Casp1 (25166): caspase-1 [K01370; EC 3.4.22.36]
- Mmp1b (300338): interstitial collagenase B [K01388; EC 3.4.24.7]
- Mmp1 (300339): interstitial collagenase precursor [K01388; EC 3.4.24.7]
- Mmp3 (171045): stromelysin-1 preproprotein [K01394; EC 3.4.24.17]
- Mmp9 (81687): matrix metalloproteinase-9 precursor [K01403; EC 3.4.24.35]
- Apaf1 (78963): apoptotic protease-activating factor 1 [K02084]
- Bad (64639): bcl2-associated agonist of cell death [K02158]
- Bax (24887): apoptosis regulator BAX [K02159]
- Bax-ps1 (367149): apoptosis regulator BAX-like [K02159]
- Bax-ps2 (681314): apoptosis regulator BAX-like [K02159]
- Bcl2 (24224): apoptosis regulator Bcl-2 [K02161]
- Calm1 (24242): calmodulin-1 [K02183]
- Calm3 (24244): calmodulin-3 [K02183]
- Calml3 (307100): calmodulin-like protein 3 [K02183]
- Calml5 (364774): calmodulin-like protein 5 [K02183]
- Calm2 (50663): calmodulin-2 [K02183]
- Calml4 (691455): calmodulin-like protein 4 [K02183]
- Casp3 (25402): caspase-3 [K02187; EC 3.4.22.56]
- Nfkb1 (81736): nuclear factor NF-kappa-B p105 subunit [K02580]
- Pik3r1 (25513): phosphatidylinositol 3-kinase regulatory subunit alpha [K02649]
- Pik3r2 (29741): phosphatidylinositol 3-kinase regulatory subunit beta [K02649]
- Pik3r5 (497931): phosphoinositide 3-kinase regulatory subunit 5 [K02649]
- Pik3r3 (60664): phosphatidylinositol 3-kinase regulatory subunit gamma [K02649]
- Prkca (24680): protein kinase C alpha type [K02677; EC 2.7.11.13]
- Hras (293621): GTPase HRas [K02833]
- Hrasl1 (367858): GTPase HRas [K02833]
- Gsk3b (84027): glycogen synthase kinase-3 beta [K03083; EC 2.7.11.26]
- Tnf (24835): tumor necrosis factor [K03156]
- Tnfrsf1a (25625): tumor necrosis factor receptor superfamily member 1A precursor [K03158]
- Cd40 (171369): tumor necrosis factor receptor superfamily member 5 precursor [K03160]
- Cd40lg (84349): CD40 ligand [K03161]
- Traf2 (311786): TNF receptor-associated factor 2 [K03173; EC 2.3.2.27]
- Traf3 (362788): TNF receptor-associated factor 3 [K03174]
- Traf6 (311245): TNF receptor-associated factor 6 [K03175; EC 2.3.2.27]
- Eif2s1 (54318): eukaryotic translation initiation factor 2 subunit 1 [K03237]
- Hspa1b (108348108): heat shock 70 kDa protein 1A [K03283]
- Hspa8 (24468): heat shock cognate 71 kDa protein [K03283]
- Hspa1a (24472): heat shock 70 kDa protein 1B [K03283]
- Hspa1l (24963): heat shock 70 kDa protein 1-like [K03283]
- Hspa2 (60460): heat shock-related 70 kDa protein 2 [K03283, K26598]
- Haus8l2 (680121): heat shock cognate 71 kDa protein-like [K03283]
- Hspd1l1 (103694176): 60 kDa heat shock protein, mitochondrial-like [K04077; EC 5.6.1.7]
- Hspd1 (63868): 60 kDa heat shock protein, mitochondrial [K04077; EC 5.6.1.7]
- Hsp90aa1 (299331): heat shock protein HSP 90-alpha [K04079]
- Hsp90ab1 (301252): heat shock protein HSP 90-beta [K04079]
- Ppp3cc (171378): serine/threonine-protein phosphatase 2B catalytic subunit gamma isoform [K04348; EC 3.1.3.16]
- Ppp3ca (24674): serine/threonine-protein phosphatase 2B catalytic subunit alpha isoform [K04348; EC 3.1.3.16]
- Ppp3cb (24675): serine/threonine-protein phosphatase 2B catalytic subunit beta isoform [K04348; EC 3.1.3.16]
- Rap1a (295347): ras-related protein Rap-1A [K04353]
- Mapk1 (116590): mitogen-activated protein kinase 1 [K04371; EC 2.7.11.24]
- Mapk3 (50689): mitogen-activated protein kinase 3 [K04371; EC 2.7.11.24]
- Atf4 (79255): cyclic AMP-dependent transcription factor ATF-4 [K04374]
- Fos (314322): proto-oncogene c-Fos [K04379]
- Faslg (25385): tumor necrosis factor ligand superfamily member 6 [K04389]
- Fas (246097): tumor necrosis factor receptor superfamily member 6 precursor [K04390]
- Cd14 (60350): monocyte differentiation antigen CD14 precursor [K04391]
- Rac1 (363875): ras-related C3 botulinum toxin substrate 1 [K04392]
- Cdc42 (64465): cell division control protein 42 homolog [K04393]
- Casp6 (83584): caspase-6 [K04396; EC 3.4.22.59]
- Casp7 (64026): caspase-7 [K04397; EC 3.4.22.60]
- Casp8 (64044): caspase-8 [K04398; EC 3.4.22.61]
- Casp9 (58918): caspase-9 [K04399; EC 3.4.22.62]
- Tab1 (315139): TGF-beta-activated kinase 1 and MAP3K7-binding protein 1 [K04403]
- Tab2 (308267): TGF-beta-activated kinase 1 and MAP3K7-binding protein 2 [K04404]
- Map3k5 (365057): mitogen-activated protein kinase kinase kinase 5 [K04426; EC 2.7.11.25]
- Map3k7 (313121): mitogen-activated protein kinase kinase kinase 7 [K04427; EC 2.7.11.25]
- Map2k4 (287398): dual specificity mitogen-activated protein kinase kinase 4 [K04430; EC 2.7.12.2]
- Map2k7 (363855): dual specificity mitogen-activated protein kinase kinase 7 [K04431; EC 2.7.12.2]
- Map2k3 (303200): dual specificity mitogen-activated protein kinase kinase 3 [K04432; EC 2.7.12.2]
- Map2k6 (114495): dual specificity mitogen-activated protein kinase kinase 6 [K04433; EC 2.7.12.2]
- Mapk8 (116554): mitogen-activated protein kinase 8 [K04440; EC 2.7.11.24]
- Mapk10 (25272): mitogen-activated protein kinase 10 isoform 2 [K04440; EC 2.7.11.24]
- Mapk9 (50658): mitogen-activated protein kinase 9 isoform 2 [K04440; EC 2.7.11.24]
- Mapk13 (29513): mitogen-activated protein kinase 13 [K04441; EC 2.7.11.24]
- Mapk12 (60352): mitogen-activated protein kinase 12 [K04441; EC 2.7.11.24]
- Mapk11 (689314): mitogen-activated protein kinase 11 [K04441; EC 2.7.11.24]
- Mapk14 (81649): mitogen-activated protein kinase 14 [K04441; EC 2.7.11.24]
- Nfatc1 (100361818): nuclear factor of activated T-cells, cytoplasmic 1 [K04446]
- Jak2 (24514): tyrosine-protein kinase JAK2 [K04447; EC 2.7.10.2]
- Jun (24516): transcription factor AP-1 [K04448]
- Tp53 (24842): cellular tumor antigen p53 [K04451]
- Ddit3 (29467): DNA damage-inducible transcript 3 protein [K04452]
- Akt1 (24185): RAC-alpha serine/threonine-protein kinase [K04456; EC 2.7.11.1]
- Akt2 (25233): RAC-beta serine/threonine-protein kinase [K04456; EC 2.7.11.1]
- Akt3 (29414): RAC-gamma serine/threonine-protein kinase [K04456; EC 2.7.11.1]
- Chuk (309361): inhibitor of nuclear factor kappa-B kinase subunit alpha [K04467; EC 2.7.11.10]
- Rhoa (117273): transforming protein RhoA [K04513]
- Rhoal1 (297173): ras homolog gene family, member A [K04513]
- Camk2g (171140): calcium/calmodulin-dependent protein kinase type II subunit gamma [K04515; EC 2.7.11.17]
- Camk2b (24245): calcium/calmodulin-dependent protein kinase type II subunit beta isoform 2 [K04515; EC 2.7.11.17]
- Camk2d (24246): calcium/calmodulin-dependent protein kinase type II subunit delta [K04515; EC 2.7.11.17]
- Camk2a (25400): calcium/calmodulin-dependent protein kinase type II subunit alpha [K04515; EC 2.7.11.17]
- Il1b (24494): interleukin-1 beta [K04519]
- Sod2 (24787): superoxide dismutase [Mn], mitochondrial precursor [K04564; EC 1.15.1.1]
- Bcl2l1 (24888): bcl-2-like protein 1 isoform 2 [K04570]
- Stat3 (25125): signal transducer and activator of transcription 3 [K04692]
- Tnfsf10 (246775): tumor necrosis factor ligand superfamily member 10 [K04721]
- Bid (64625): BH3-interacting domain death agonist [K04726]
- Myd88 (301059): myeloid differentiation primary response protein MyD88 [K04729]
- Irak1 (363520): interleukin-1 receptor-associated kinase 1 [K04730; EC 2.7.11.1]
- Irak4 (300177): interleukin-1 receptor-associated kinase 4 [K04733; EC 2.7.11.1]
- Nfkbia (25493): NF-kappa-B inhibitor alpha [K04734]
- Rela (309165): transcription factor p65 [K04735]
- Itpr1 (25262): inositol 1,4,5-trisphosphate receptor type 1 isoform 3 [K04958]
- Lbp (29469): lipopolysaccharide-binding protein precursor [K05399]
- Ly96 (448830): lymphocyte antigen 96 precursor [K05400]
- Tirap (680127): toll/interleukin-1 receptor domain-containing adapter protein [K05403]
- Il6 (24498): interleukin-6 precursor [K05405]
- Il12a (84405): interleukin-12 subunit alpha precursor [K05406]
- Ccl3 (25542): C-C motif chemokine 3 precursor [K05408]
- Ticam2 (364867): TIR domain-containing adapter molecule 2 [K05409]
- Tbk1 (299827): serine/threonine-protein kinase TBK1 [K05410; EC 2.7.11.10]
- Irf3 (292892): interferon regulatory factor 3 [K05411]
- Ifna4l1 (100911527): interferon alpha-11-like [K05414]
- 100912314: interferon alpha-1-like [K05414]
- 100912356: interferon alpha-1-like precursor [K05414]
- 134487075: interferon alpha-1-like [K05414]
- 134487076: interferon alpha [K05414]
- 134487077: interferon alpha-1-like [K05414]
- Ifna4 (298205): interferon, alpha 4 precursor [K05414]
- Ifna5 (298210): interferon alpha-1 precursor [K05414]
- Ifna2 (298213): interferon alpha family, gene 2 precursor [K05414]
- Ifna16l1 (500491): interferon alpha-1-like [K05414]
- Ifna1l1 (502959): similar to put. precursor MuIFN-alpha 5 precursor [K05414]
- Ifna4l2 (502961): interferon alpha-1-like [K05414]
- Ifna1 (690894): interferon alpha-5 [K05414]
- Ifnb1 (24481): interferon beta precursor [K05415]
- Il12b (64546): interleukin-12 subunit beta precursor [K05425]
- Il18 (29197): interleukin-18 [K05482]
- Cxcl2 (114105): C-X-C motif chemokine 2 precursor [K05505]
- Cxcl3 (171551): C-X-C motif chemokine 3 precursor [K05505]
- Cxcl1 (81503): growth-regulated alpha protein precursor [K05505]
- Nfe2l2 (83619): nuclear factor erythroid 2-related factor 2 [K05638]
- Abca1 (313210): ATP-binding cassette sub-family A member 1 [K05641]
- Abcg1 (85264): ATP-binding cassette sub-family G member 1 [K05679]
- Src (83805): proto-oncogene tyrosine-protein kinase Src [K05704; EC 2.7.10.2]
- Ptk2 (25614): focal adhesion kinase 1 [K05725; EC 2.7.10.2]
- Vav1 (25156): proto-oncogene vav [K05730]
- Vav3 (295378): guanine nucleotide exchange factor VAV3 [K05730]
- Vav2 (296603): guanine nucleotide exchange factor VAV2 [K05730]
- Ticam1 (363328): TIR domain-containing adapter molecule 1 isoform X1 [K05842]
- Lyn (81515): tyrosine-protein kinase Lyn isoform A [K05854; EC 2.7.10.2]
- Plcb1 (24654): 1-phosphatidylinositol 4,5-bisphosphate phosphodiesterase beta-1 [K05858; EC 3.1.4.11]
- Plcb4 (25031): 1-phosphatidylinositol 4,5-bisphosphate phosphodiesterase beta-4 [K05858; EC 3.1.4.11]
- Plcb3 (29322): 1-phosphatidylinositol 4,5-bisphosphate phosphodiesterase beta-3 [K05858; EC 3.1.4.11]
- Plcb2 (85240): 1-phosphatidylinositol 4,5-bisphosphate phosphodiesterase beta-2 [K05858; EC 3.1.4.11]
- Cd36l2 (120093085): platelet glycoprotein 4-like [K06259]
- 134486712: platelet glycoprotein 4-like [K06259]
- Cd36 (29184): platelet glycoprotein 4 [K06259]
- Cd36l1 (499985): Cd36 antigen-like [K06259]
- Ppp3r1 (29748): calcineurin subunit B type 1 [K06268]
- Ppp3r2 (29749): calcineurin subunit B type 2 [K06268]
- Pdpk1 (81745): 3-phosphoinositide-dependent protein kinase 1 [K06276; EC 2.7.11.1]
- Icam1 (25464): intercellular adhesion molecule 1 precursor [K06490]
- Sele (25544): E-selectin precursor [K06494]
- Selp (25651): P-selectin precursor [K06496]
- Vcam1 (25361): vascular cell adhesion protein 1 precursor [K06527]
- Ikbkb (84351): inhibitor of nuclear factor kappa-B kinase subunit beta [K07209; EC 2.7.11.10]
- Ikbkg (309295): NF-kappa-B essential modulator [K07210]
- Ikbke (363984): inhibitor of nuclear factor kappa-B kinase subunit epsilon [K07211; EC 2.7.11.10]
- Cyp1a1 (24296): cytochrome P450 1A1 [K07408; EC 1.14.14.1]
- 100912642: cytochrome P450 2J3-like isoform X1 [K07418; EC 1.14.14.1, 1.14.14.73, 1.14.14.74, 1.14.14.75]
- Cyp2j10 (313373): cytochrome P450, family 2, subfamily j, polypeptide 10 [K07418; EC 1.14.14.1, 1.14.14.73, 1.14.14.74, 1.14.14.75]
- Cyp2j3 (313375): cytochrome P450 2J3 [K07418; EC 1.14.14.1, 1.14.14.73, 1.14.14.74, 1.14.14.75]
- Cyp2j16 (502969): cytochrome P450 2J2-like [K07418; EC 1.14.14.1, 1.14.14.73, 1.14.14.74, 1.14.14.75]
- Cyp2j4 (65210): cytochrome P450, family 2, subfamily j, polypeptide 4 [K07418; EC 1.14.14.1, 1.14.14.73, 1.14.14.74, 1.14.14.75]
- Kras (24525): GTPase KRas [K07827]
- Nras (24605): GTPase NRas [K07828]
- Rap1b (171337): ras-related protein Rap-1b [K07836]
- Nox1 (114243): NADPH oxidase 1 [K08008]
- Cyba (79129): cytochrome b-245 light chain [K08009]
- Ncf2 (364018): neutrophil cytosol factor 2 [K08010]
- Ncf1 (114553): neutrophil cytosolic factor 1 [K08011]
- Ncf4 (500904): neutrophil cytosol factor 4 [K08012]
- Rxra (25271): retinoic acid receptor RXR-alpha [K08524]
- Rxrb (361801): retinoic acid receptor RXR-beta [K08525]
- Rxrg (83574): retinoic acid receptor RXR-gamma [K08526]
- Pparg (25664): peroxisome proliferator-activated receptor gamma isoform 1 [K08530]
- Cycs-ps9 (100363502): cytochrome c [K08738]
- 120099910: cytochrome c [K08738]
- Cycs (25309): cytochrome c, somatic [K08738]
- Cyct (25310): cytochrome c, testis-specific [K08738]
- Cycsl3 (290019): cytochrome c, somatic-like [K08738]
- Cycsl1 (679794): cytochrome c, somatic-like [K08738]
- Cycsl2 (690675): cytochrome c, somatic-like [K08738]
- Apoa1 (25081): apolipoprotein A-I preproprotein [K08757]
- Apoa4 (25080): apolipoprotein A-IV [K08760]
- Olr1 (140914): oxidized low-density lipoprotein receptor 1 [K08763]
- Ern1 (498013): serine/threonine-protein kinase/endoribonuclease IRE1 [K08852; EC 2.7.11.1, 3.1.26.-]
- Eif2ak3 (29702): eukaryotic translation initiation factor 2-alpha kinase 3 precursor [K08860; EC 2.7.11.1]
- Xbp1 (289754): X-box-binding protein 1 isoform XBP1(U) [K09027]
- Atf6 (304962): cyclic AMP-dependent transcription factor ATF-6 alpha [K09054]
- Pou2f3 (116544): POU domain, class 2, transcription factor 3 [K09364]
- Pou2f2 (117058): POU domain, class 2, transcription factor 2 [K09364]
- Pou2f1 (171068): POU domain, class 2, transcription factor 1 [K09364]
- Irf7 (293624): interferon regulatory factor 7 [K09447]
- Hsp90b1 (362862): endoplasmin precursor [K09487]
- Hspa4 (266759): heat shock 70 kDa protein 4 [K09489]
- Hspa5 (25617): endoplasmic reticulum chaperone BiP precursor [K09490; EC 5.6.1.10]
- Tlr2 (310553): toll-like receptor 2 precursor [K10159]
- Tlr4 (29260): toll-like receptor 4 precursor [K10160]
- Tlr6 (305353): toll-like receptor 6 [K10169]
- Mib1 (307594): E3 ubiquitin-protein ligase MIB1 [K10645; EC 2.3.2.27]
- Mib2 (474147): E3 ubiquitin-protein ligase MIB2 [K10645; EC 2.3.2.27]
- Ero1a (171562): ERO1-like protein alpha precursor [K10950; EC 1.8.4.-]
- Arhgef1 (60323): rho guanine nucleotide exchange factor 1 [K12330]
- Ldlr (300438): low-density lipoprotein receptor precursor [K12473]
- Ccl5 (81780): C-C motif chemokine 5 precursor [K12499]
- Tank (252961): TRAF family member-associated NF-kappa-B activator isoform 2 [K12650]
- Pycard (282817): apoptosis-associated speck-like protein containing a CARD [K12799]
- Nlrp3 (287362): NACHT, LRR and PYD domains-containing protein 3 [K12800]
- Nos3 (24600): nitric oxide synthase, endothelial [K13242; EC 1.14.13.39]
- Apob (54225): apolipoprotein B-100 precursor [K14462]
- Ccl2 (24770): C-C motif chemokine 2 precursor [K14624]
- Ccl12 (287562): chemokine (C-C motif) ligand 12 precursor [K14624]
- Nfatc2 (311658): nuclear factor of activated T-cells, cytoplasmic 2 [K17332]
- Nfatc3 (361400): nuclear factor of activated T-cells, cytoplasmic 3 [K17333]
- Rock2 (25537): rho-associated protein kinase 2 [K17388; EC 2.7.11.39]
- Ager (81722): advanced glycosylation end product-specific receptor precursor [K19722]
- Vldlr (25696): very low-density lipoprotein receptor precursor [K20053]
- Cybb (66021): cytochrome b-245 beta chain [K21421; EC 1.-.-.-]
